Organism: Rattus norvegicus
Source: TargetScanHuman 8.0
Method: default predictions from seed matches in 3' UTRs; a lower score predicts stronger repression; sites lie in this species' sequence aligned to the human 3' UTR, and genes are matched by the human symbol

Cumulative weighted context++ score -0.4 or lower (62):
Angel2, Ankrd13c, Ap3m1, Arhgap6, Btg1, C8orf47, Ccdc43, Cep170b, Clcn3, Crk, Ctdspl, Dgcr2, Dusp10, Foxn2, Frmd6, Frs2, Gjd2, Gng5, Hectd2, Htr2a, Irs1, Kcnk10, Kcnk2, L3mbtl3, Lrp1b,
Mal2, Map7d2, Mapk8ip1, Mta1, Mxd4, Npas3, Pam, Pdcd6, Pex19, Pfn2, Plekha5, Ppp2ca, Ppp2cb, Ppp2r5c, Psen2, Pts, Rabgap1l, Rbms1, Rcn2, Rnf138, Rnf146, Rpe, Scyl3, Sel1l, Serp1,
Slain1, Slc35a1, Spcs2, Spry2, Srsf2, Tmem150a, Tmsb4x, Tpm1, Ttc7b, Unc13b, Xkr7, Ypel5

Score from -0.4 to -0.2 (148):
Adcy6, Agpat5, Ajap1, Ammecr1l, Arhgap21, Arhgef18, Atf2, Atp2c1, Bach2, Baz1b, Bmp2k, Brd4, Brms1l, C16orf72, Cacna1e, Cbl, Cc2d1b, Cdk5r1, Celf1, Celf2, Celf6, Celsr3, Cep97, Chd2, Cpeb1,
Csmd1, Ctdsp1, Ctnna2, Cx3cl1, Daam1, Dagla, Dap, Dcx, Dip2a, DKFZP761J1410, Dnaja1, Dpp8, Dtna, Eea1, Egr1, Enah, Eny2, Epha4, Ern1, Ezr, Fam169a, Fam81a, Fcho2, Flrt3, Foxo1,
Foxp1, Galntl6, Gpam, Gpr85, H3f3b, Heatr1, Hlf, Hs3st1, Insig1, Itgb1, Jade2, Jpt1, Kcnj14, KIAA0355, KIAA0368, Klhl24, Lcmt2, Lmo3, Lrp6, Map3k4, Map4k5, Mapk4, Mdm4, Morc3, Mtmr6,
Muc15, Nadk2, Nck2, Ncs1, Nr3c1, Nr4a2, Nrbf2, Nrg1, Nrp2, Ocln, Pax5, PCDHGC4, Pcdhgc5, Pdcd4, Pde3a, Pde4d, Phf6, Pkd2, Plag1, Podxl, Ppm1e, Ppp2r2a, Ptdss1, Ptpdc1, Ptpn4,
Rab15, Rab30, Rab43, Rab8b, Rala, Rimbp2, Rnf217, Rora, Rps6ka3, Sacs, Samd4a, Sec24d, Septin7, Sesn1, Sidt2, Slc22a23, Slc25a20, Slc30a9, Slc6a6, Slc8a2, Slitrk1, Slitrk3, Smco4, Smpd3, Snx1,
Socs6, Sp2, Spopl, Spry3, Srsf11, Taok1, Tceanc2, Tcf7l2, Tet1, Thsd7a, Thsd7b, Tmcc3, Tmed7, Trim2, Tub, Usp47, Zdhhc6, Zeb1, Zfand5, Zfp770, Zfpm2, Zfyve26, Zmym2

Score weaker than -0.2, or not scored (192):
Klhl3, Vps37c, Pcdhga6, Osbpl8, Csnk2a1, USP6, Phb2, Prkca, Yod1, Uchl3, Ankrd50, Plcxd3, Cilk1, Palm2akap2, Pcdhga9, Xpr1, Sar1a, Rab11fip4, Sppl2a, Bbof1, Arid4b, Pcdhga7, Acvr2a, Mecom, Msi2,
Zic3, ZNF207, Unc5c, Cnot6l, Pcdhgb7, Mfap3, Rab21, Ptch1, Piga, Pkp4, Pcdhga8, Fam168a, ZNF827, Atrn, Emc3, Zbtb34, Sox6, Dock4, Ddx3x, Syt1, Tpm3, Cand1, Rsf1, Ppp6c, Amd1,
Tsc1, Acvr2b, Bnip3l, Prune2, Mark2, Scarf1, Idh2, Ubfd1, Golph3, Frmd5, Bcl11b, Abraxas2, Stk38l, Kank1, Kdm2b, Erp44, RP1-170O19.20, Skil, Lin54, Med13, Plagl2, Sik3, Ankrd28, Azin1, Rbmx,
Zfp292, Csnk1g1, Grem2, Pcdhga10, Bzw1, Scn3a, Tnrc6b, Pcdhga12, Pcdhga1, Stx3, Aak1, Mef2c, Med1, Fn1, Isy1, Qki, Zfp592, Rfx3, Tox4, Dmxl1, Pknox2, Nckap1, Pcdhgb6, Plxna4, KIAA1324L,
Pcdhga2, Tle4, Kif13a, KIAA0101, Mrpl22, Vangl1, Hbegf, Runx1t1, Prdm5, Abi2, Rap2c, Eif4a2, Cdyl2, Msantd3, Gatad2b, Kctd15, Paip2, Hoxd8, Gnb1, Sncb, Gse1, Spred1, Pcyox1, Sema6d, Pcdhga5,
Plcb4, Sobp, Arfgap2, AL590483.1, Stim2, Dgkh, Scn2a, Myt1l, Tcf4, Mtdh, Pcdhga3, Pcdhgb2, Klf7, Klhl28, Osgepl1, Tp53bp2, Lnpep, Plekha3, Irag1, Ccnd2, Ddx3y, Styx, Svep1, Tiam1, Pcdhgb1,
Cpeb2, Med12l, Nufip2, Bmi1, Zfp609, Rreb1, COMMD3-BMI1, PCDHGB3, Nfe2l1, Pcdhga11, Erbin, Cdh9, Kpna4, Fgf9, Eml4, Lrrc4c, Arpp19, Ntng1, Hoxa9, Fndc3b, Mrtfb, Bnc2, Caln1, Naa30, Nrxn3,
Pcdhga4, Rnf157, Ythdf3, Abca1, Cnbp, Uqcrb, Khdrbs2, Sin3a, Tomm70, Tcf12, Adgrl1, Pigx, Erbb3, Sema3e, Ago2, Slc44a1, Pcdhgc3

microRNA family: miR-183-5p (seed AUGGCAC)
Members: rno-miR-183-5p UAUGGCACUGGUAGAAUUCACU
